# Inositol phosphate metabolism - Sphingomonas lacunae
KEGG pathway slan00562
Organism: Sphingomonas lacunae (Prokaryotes > Bacteria > Alphaproteobacteria > Sphingomonas)
Projected from a reference pathway through KEGG orthologs, so not all of it need apply to this organism.
Class: Metabolism > Carbohydrate metabolism

Reactions:
- 1D-myo-Inositol 3-phosphate => myo-Inositol. 1D-myo-Inositol 3-phosphate + H2O <=> myo-Inositol + Orthophosphate (R01187, EC 3.1.3.25). Catalysed by myo-inositol-1(or 4)-monophosphatase: GV829_10965, GV829_07190.
- Inositol 1-phosphate => myo-Inositol. Inositol 1-phosphate + H2O <=> myo-Inositol + Orthophosphate (R01185, EC 3.1.3.25). Catalysed by myo-inositol-1(or 4)-monophosphatase: GV829_10965, GV829_07190.
- 3-Oxopropanoate => Acetyl-CoA. 3-Oxopropanoate + CoA + NAD+ <=> Acetyl-CoA + CO2 + NADH + H+ (R00705, EC 1.2.1.18, 1.2.1.27). Catalysed by malonate-semialdehyde dehydrogenase (acetylating) / methylmalonate-semialdehyde dehydrogenase: GV829_08955.
- 3-Oxopropanoate => Acetyl-CoA. 3-Oxopropanoate + CoA + NADP+ <=> Acetyl-CoA + CO2 + NADPH + H+ (R00706, EC 1.2.1.18). Catalysed by malonate-semialdehyde dehydrogenase (acetylating) / methylmalonate-semialdehyde dehydrogenase: GV829_08955.
- Glycerone phosphate => D-Glyceraldehyde 3-phosphate. D-Glyceraldehyde 3-phosphate <=> Glycerone phosphate (R01015, EC 5.3.1.1). Catalysed by triosephosphate isomerase (TIM): GV829_10555.
- myo-Inositol 4-phosphate => myo-Inositol. myo-Inositol 4-phosphate + H2O <=> myo-Inositol + Orthophosphate (R01186, EC 3.1.3.25). Catalysed by myo-inositol-1(or 4)-monophosphatase: GV829_10965, GV829_07190.
